Transport, periplasmatic in Vibrio sinaloensis DSM 21326 (part 1 of 2)
Subsystem of AGORA2 Vibrio sinaloensis DSM 21326, a genome-scale metabolic model of Vibrio sinaloensis DSM 21326, version 2.01. It holds 301 reactions.

- meso-2,6-Diaminoheptanedioate [extracellular space] ⇌ meso-2,6-Diaminoheptanedioate [periplasm]. meso-2,6-Diaminoheptanedioate diffusion extracellular to periplasm, no gene assigned.
- meso-2,6-Diaminoheptanedioate [periplasm] + H+ [periplasm] ⇌ meso-2,6-Diaminoheptanedioate [cytosol] + H+ [cytosol]. meso-2,6-Diaminoheptanedioate transport via proton symport, reversible, periplasmatic, no gene assigned.
- 2-Hydroxyphenylacetate [extracellular space] ⇌ 2-Hydroxyphenylacetate [periplasm]. 2-Hydroxyphenylacetate diffusion extracellular to periplasm, no gene assigned.
- 2-Hydroxyphenylacetate [periplasm] + H+ [periplasm] ⇌ 2-Hydroxyphenylacetate [cytosol] + H+ [cytosol]. 2-Hydroxyphenylacetate transport in via proton symport reversible, periplasmatic, no gene assigned.
- 4-hydroxyphenylacetate [extracellular space] ⇌ 4-hydroxyphenylacetate [periplasm]. 4-hydroxyphenylacetate diffusion extracellular to periplasm, no gene assigned.
- 4-hydroxyphenylacetate [periplasm] + H+ [periplasm] ⇌ 4-hydroxyphenylacetate [cytosol] + H+ [cytosol]. hydroxyphenylacetate transport in via proton symporter, periplasmatic, no gene assigned.
- Acetaldehyde [extracellular space] ⇌ Acetaldehyde [periplasm]. acetaldehyde diffusion extracellular to periplasm, no gene assigned.
- Acetaldehyde [periplasm] ⇌ Acetaldehyde [cytosol]. Acetaldehyde Reversible Transport, periplasmatic, no gene assigned.
- N-acetyl-D-glucosamine [extracellular space] ⇌ N-acetyl-D-glucosamine [periplasm]. N-acetyl-D-glucosamine diffusion extracellular to periplasm, no gene assigned.
- N-acetyl-D-glucosamine [periplasm] + Phosphoenolpyruvate [cytosol] → N-acetyl-D-glucosamine 6-phosphate(2-) [cytosol] + Pyruvate [cytosol]. N-Acetyl-D-glucosamine transport via PEP:Pyr PTS, periplasmatic, no gene assigned.
- H+ [periplasm] + Pyruvate [periplasm] ⇌ H+ [cytosol] + Pyruvate [cytosol]. Transport of Pyruvate Reversible via Proton Symport, periplasmatic, no gene assigned.
- Acetate [extracellular space] ⇌ Acetate [periplasm]. acetate diffusion extracellular to periplasm, no gene assigned.
- Acetate [periplasm] ⇌ Acetate [cytosol]. acetate transporter, periplasmatic, no gene assigned.
- Adenosine [extracellular space] ⇌ Adenosine [periplasm]. Adenosine diffusion extracellular to periplasm, no gene assigned.
- Adenosine [periplasm] + H+ [periplasm] ⇌ Adenosine [cytosol] + H+ [cytosol]. Adenosine Transport Cnt3, periplasmatic, no gene assigned.
- Adenosylcobalamin [extracellular space] ⇌ Adenosylcobalamin [periplasm]. Adenosylcobalamin diffusion extracellular to periplasm, no gene assigned.
- Adenosylcobalamin [periplasm] + ATP [cytosol] + H2O [cytosol] → Adenosylcobalamin [cytosol] + ADP [cytosol] + H+ [cytosol] + phosphate [cytosol]. Adenosylcobalamin transport via ABC system, periplasmatic, no gene assigned.
- L-alanyl-L-aspartate [extracellular space] ⇌ L-alanyl-L-aspartate [periplasm]. L-alanyl-L-aspartate diffusion extracellular to periplasm, no gene assigned.
- L-alanyl-L-aspartate [periplasm] + ATP [cytosol] + H2O [cytosol] → ADP [cytosol] + L-alanyl-L-aspartate [cytosol] + H+ [cytosol] + phosphate [cytosol]. L-alanyl-L-aspartate transport via ABC system, periplasmatic, no gene assigned.
- L-alanyl-L-glutamine [extracellular space] ⇌ L-alanyl-L-glutamine [periplasm]. L-alanyl-L-glutamine diffusion extracellular to periplasm, no gene assigned.
- L-alanyl-L-glutamine [periplasm] + ATP [cytosol] + H2O [cytosol] → ADP [cytosol] + L-alanyl-L-glutamine [cytosol] + H+ [cytosol] + phosphate [cytosol]. L-alanyl-L-glutamine transport via ABC system, periplasmatic, no gene assigned.
- L-alanyl-L-glutamate [extracellular space] ⇌ L-alanyl-L-glutamate [periplasm]. L-alanyl-L-glutamate diffusion extracellular to periplasm, no gene assigned.
- L-alanyl-L-glutamate [periplasm] + ATP [cytosol] + H2O [cytosol] → ADP [cytosol] + L-alanyl-L-glutamate [cytosol] + H+ [cytosol] + phosphate [cytosol]. L-alanyl-L-glutamate transport via ABC system, periplasmatic, no gene assigned.
- L-alanylglycine [extracellular space] ⇌ L-alanylglycine [periplasm]. L-alanylglycine diffusion extracellular to periplasm, no gene assigned.
- L-alanylglycine [periplasm] + ATP [cytosol] + H2O [cytosol] → ADP [cytosol] + L-alanylglycine [cytosol] + H+ [cytosol] + phosphate [cytosol]. L-alanylglycine transport via ABC system, periplasmatic, no gene assigned.
- L-alanyl-L-histidine [extracellular space] ⇌ L-alanyl-L-histidine [periplasm]. L-alanyl-L-histidine diffusion extracellular to periplasm, no gene assigned.
- L-alanyl-L-histidine [periplasm] + ATP [cytosol] + H2O [cytosol] → ADP [cytosol] + L-alanyl-L-histidine [cytosol] + H+ [cytosol] + phosphate [cytosol]. L-alanyl-L-histidine transport via ABC system, periplasmatic, no gene assigned.
- L-alanyl-L-leucine [extracellular space] ⇌ L-alanyl-L-leucine [periplasm]. L-alanyl-L-leucine diffusion extracellular to periplasm, no gene assigned.
- L-alanyl-L-leucine [periplasm] + ATP [cytosol] + H2O [cytosol] → ADP [cytosol] + L-alanyl-L-leucine [cytosol] + H+ [cytosol] + phosphate [cytosol]. L-alanyl-L-leucine transport via ABC system, periplasmatic, no gene assigned.
- L-alanyl-L-threonine [extracellular space] ⇌ L-alanyl-L-threonine [periplasm]. L-alanyl-L-threonine diffusion extracellular to periplasm, no gene assigned.
- L-alanyl-L-threonine [periplasm] + ATP [cytosol] + H2O [cytosol] → ADP [cytosol] + L-alanyl-L-threonine [cytosol] + H+ [cytosol] + phosphate [cytosol]. L-alanyl-L-threonine transport via ABC system, periplasmatic, no gene assigned.
- L-alanine [extracellular space] ⇌ L-alanine [periplasm]. L-alanine diffusion extracellular to periplasm, no gene assigned.
- L-alanine [periplasm] + H+ [periplasm] ⇌ L-alanine [cytosol] + H+ [cytosol]. L-Alanine Reversible Transport via Proton Symport, periplasmatic, no gene assigned.
- L-arabinose [extracellular space] ⇌ L-arabinose [periplasm]. L-arabinose diffusion extracellular to periplasm, no gene assigned.
- L-arabinose [periplasm] + ATP [cytosol] + H2O [cytosol] → ADP [cytosol] + L-arabinose [cytosol] + H+ [cytosol] + phosphate [cytosol]. L-arabinose transport via ABC system, periplasmatic (EC 3.6.3.17), no gene assigned.
- Arbutin [extracellular space] ⇌ Arbutin [periplasm]. Arbutin diffusion extracellular to periplasm, no gene assigned.
- Arbutin [periplasm] + Phosphoenolpyruvate [cytosol] → Arbutin 6-phosphate [cytosol] + Pyruvate [cytosol]. arbutin transport via PEP:Pyr PTS, periplasmatic, no gene assigned.
- L-arginine [extracellular space] ⇌ L-arginine [periplasm]. L-arginine diffusion extracellular to periplasm, no gene assigned.
- L-arginine [periplasm] + H+ [periplasm] → L-arginine [cytosol] + H+ [cytosol]. L arginine transport in via proton symport, periplasmatic, no gene assigned.
- L-arginine [periplasm] + Ornithine [cytosol] ⇌ L-arginine [cytosol] + Ornithine [periplasm]. Y+Lat2 Utilized Transport, periplasmatic, no gene assigned.
- ATP [cytosol] + H2O [cytosol] + Ornithine [periplasm] → ADP [cytosol] + H+ [cytosol] + Ornithine [cytosol] + phosphate [cytosol]. ornithine transport via ABC system, periplasmatic (EC 3.6.3.21), no gene assigned.
- Ornithine [extracellular space] ⇌ Ornithine [periplasm]. Ornithine diffusion extracellular to periplasm, no gene assigned.
- L-aspartate [extracellular space] ⇌ L-aspartate [periplasm]. L-aspartate diffusion extracellular to periplasm, no gene assigned.
- L-aspartate [periplasm] + ATP [cytosol] + H2O [cytosol] → ADP [cytosol] + L-aspartate [cytosol] + H+ [cytosol] + phosphate [cytosol]. L-aspartate transport via ABC system, periplasmatic (EC 3.6.3.21), no gene assigned.
- L-aspartate [periplasm] + 3 H+ [periplasm] → L-aspartate [cytosol] + 3 H+ [cytosol]. L-asparate transport via proton symport (3 H), periplasmatic, no gene assigned.
- calcium(2+) [extracellular space] ⇌ calcium(2+) [periplasm]. calcium(2+) diffusion extracellular to periplasm (EC 3.6.3.8), no gene assigned.
- calcium(2+) [periplasm] + H+ [cytosol] → calcium(2+) [cytosol] + H+ [periplasm]. Calcium transport via proton antiport, irreversible, periplasmatic, no gene assigned.
- Cob(I)alamin [extracellular space] ⇌ Cob(I)alamin [periplasm]. Cob(I)alamin diffusion extracellular to periplasm, no gene assigned.
- ATP [cytosol] + Cob(I)alamin [periplasm] + H2O [cytosol] → ADP [cytosol] + Cob(I)alamin [cytosol] + H+ [cytosol] + phosphate [cytosol]. Cob(1)alamin transport via ABC system, periplasmatic (EC 3.6.3.33), no gene assigned.
- Cob(II)alamin [extracellular space] ⇌ Cob(II)alamin [periplasm]. Cob(II)alamin diffusion extracellular to periplasm, no gene assigned.
- ATP [cytosol] + Cob(II)alamin [periplasm] + H2O [cytosol] → ADP [cytosol] + Cob(II)alamin [cytosol] + H+ [cytosol] + phosphate [cytosol]. Cob(II)alamin transport via ABC system, periplasmatic, no gene assigned.
- ATP [cytosol] + Cadmium [cytosol] + H2O [cytosol] → ADP [cytosol] + Cadmium [periplasm] + H+ [cytosol] + phosphate [cytosol]. cadmium transport out via ABC system, periplasmatic, no gene assigned.
- Cadmium [extracellular space] ⇌ Cadmium [periplasm]. Cadmium diffusion extracellular to periplasm, no gene assigned.
- cellobiose [extracellular space] ⇌ cellobiose [periplasm]. cellobiose diffusion extracellular to periplasm, no gene assigned.
- cellobiose [periplasm] + Phosphoenolpyruvate [cytosol] → 6-Phospho-beta-D-glucosyl-(1,4)-D-glucose [cytosol] + Pyruvate [cytosol]. cellobiose transport via PEPPyr PTS, periplasmatic, no gene assigned.
- L-cysteinylglycine [extracellular space] ⇌ L-cysteinylglycine [periplasm]. L-cysteinylglycine diffusion extracellular to periplasm, no gene assigned.
- ATP [cytosol] + L-cysteinylglycine [periplasm] + H2O [cytosol] → ADP [cytosol] + L-cysteinylglycine [cytosol] + H+ [cytosol] + phosphate [cytosol]. L-cysteinylglycine transport via ABC system, periplasmatic, no gene assigned.
- Choline [extracellular space] ⇌ Choline [periplasm]. Choline diffusion extracellular to periplasm, no gene assigned.
- Choline [periplasm] + H+ [periplasm] ⇌ Choline [cytosol] + H+ [cytosol]. choline transport via proton symport, reversible, periplasmatic, no gene assigned.
- Citrate [extracellular space] ⇌ Citrate [periplasm]. Citrate diffusion extracellular to periplasm, no gene assigned.
- Citrate [periplasm] + H+ [periplasm] → Citrate [cytosol] + H+ [cytosol]. citrate transport in via proton symport, periplasmatic, no gene assigned.
- ATP [cytosol] + 2 Citrate [periplasm] + Fe3+ [periplasm] + H2O [cytosol] → ADP [cytosol] + 2 Citrate [cytosol] + Fe3+ [cytosol] + H+ [cytosol] + phosphate [cytosol]. iron (III) dicitrate transport via ABC system, periplasmatic, no gene assigned.
- Chloride [extracellular space] ⇌ Chloride [periplasm]. Chloride diffusion extracellular to periplasm, no gene assigned.
- Chloride [periplasm] ⇌ Chloride [cytosol]. Major Facilitator(MFS) TCDB:2.A.1.14.6, periplasmatic, no gene assigned.
- CO2 [extracellular space] ⇌ CO2 [periplasm]. carbon dioxide diffusion extracellular to periplasm, no gene assigned.
- CO2 [periplasm] ⇌ CO2 [cytosol]. CO2 Transporter via Diffusion, periplasmatic, no gene assigned.
- Co2+ [extracellular space] ⇌ Co2+ [periplasm]. Co2+ diffusion extracellular to periplasm, no gene assigned.
- Co2+ [cytosol] ⇌ Co2+ [periplasm]. cobalt transport in/out via permease (no H+), periplasmatic, no gene assigned.
- Cu2+ [extracellular space] ⇌ Cu2+ [periplasm]. Cu2+ diffusion extracellular to periplasm, no gene assigned.
- ATP [cytosol] + Cu2+ [periplasm] + H2O [cytosol] → ADP [cytosol] + Cu2+ [cytosol] + H+ [cytosol] + phosphate [cytosol]. Copper transport via ABC system, periplasmatic, no gene assigned.
- ATP [cytosol] + Cu2+ [cytosol] + H2O [cytosol] → ADP [cytosol] + Cu2+ [periplasm] + H+ [cytosol] + phosphate [cytosol]. Copper export via ATPase, periplasmatic, no gene assigned.
- Cytidine [extracellular space] ⇌ Cytidine [periplasm]. Cytidine diffusion extracellular to periplasm, no gene assigned.
- Cytidine [periplasm] + H+ [periplasm] ⇌ Cytidine [cytosol] + H+ [cytosol]. Cytidine Transport in via Proton Symport, Reversible, periplasmatic, no gene assigned.
- 2-deoxyadenosine [extracellular space] ⇌ 2-deoxyadenosine [periplasm]. 2-deoxyadenosine diffusion extracellular to periplasm, no gene assigned.
- 2-deoxyadenosine [periplasm] + H+ [periplasm] ⇌ 2-deoxyadenosine [cytosol] + H+ [cytosol]. deoxyadenosine transport in via proton symport reversible, periplasmatic, no gene assigned.
- Deoxycytidine [extracellular space] ⇌ Deoxycytidine [periplasm]. Deoxycytidine diffusion extracellular to periplasm, no gene assigned.
- Deoxycytidine [periplasm] + H+ [periplasm] ⇌ Deoxycytidine [cytosol] + H+ [cytosol]. deoxycytidine transport in via proton symport reversible, periplasmatic, no gene assigned.
- laurate [extracellular space] ⇌ laurate [periplasm]. laurate diffusion extracellular to periplasm, no gene assigned.
- laurate [periplasm] ⇌ laurate [cytosol]. Fatty acid (dodecanoate) transport via facilitated irreversible diffusion, periplasmatic, no gene assigned.
- Gemcitabine [extracellular space] ⇌ Gemcitabine [periplasm]. Gemcitabine diffusion extracellular to periplasm, no gene assigned.
- Gemcitabine + H2O + H+ → 2,2-Difluorodeoxyuridine + Ammonium in the periplasm. Cytidine Deaminase (Gemcitabine), periplasmatic, no gene assigned.
- 2,2-Difluorodeoxyuridine [extracellular space] ⇌ 2,2-Difluorodeoxyuridine [periplasm]. 2,2-Difluorodeoxyuridine diffusion extracellular to periplasm, no gene assigned.
- Deoxyguanosine [extracellular space] ⇌ Deoxyguanosine [periplasm]. Deoxyguanosine diffusion extracellular to periplasm, no gene assigned.
- Deoxyguanosine [periplasm] + H+ [periplasm] → Deoxyguanosine [cytosol] + H+ [cytosol]. deoxyguanosine transport in via proton symport, periplasmatic, no gene assigned.
- Deoxyinosine [extracellular space] ⇌ Deoxyinosine [periplasm]. Deoxyinosine diffusion extracellular to periplasm, no gene assigned.
- Deoxyinosine [periplasm] + H+ [periplasm] → Deoxyinosine [cytosol] + H+ [cytosol]. deoxyinosine transport in via proton symport, periplasmatic, no gene assigned.
- 2-deoxy-D-ribose [extracellular space] ⇌ 2-deoxy-D-ribose [periplasm]. 2-deoxy-D-ribose diffusion extracellular to periplasm, no gene assigned.
- ATP [cytosol] + 2-deoxy-D-ribose [periplasm] + H2O [cytosol] → ADP [cytosol] + 2-deoxy-D-ribose [cytosol] + H+ [cytosol] + phosphate [cytosol]. Deoxyribose transport via ABC system, periplasmatic, no gene assigned.
- Deoxyuridine [extracellular space] ⇌ Deoxyuridine [periplasm]. Deoxyuridine diffusion extracellular to periplasm, no gene assigned.
- Deoxyuridine [periplasm] + H+ [periplasm] → Deoxyuridine [cytosol] + H+ [cytosol]. deoxyuridine transport in via proton symport, periplasmatic, no gene assigned.
- Ethanol [extracellular space] ⇌ Ethanol [periplasm]. ethanol diffusion extracellular to periplasm, no gene assigned.
- Ethanol [periplasm] + H+ [periplasm] ⇌ Ethanol [cytosol] + H+ [cytosol]. ethanol reversible transport via proton symport, periplasmatic, no gene assigned.
- Fe2+ [extracellular space] ⇌ Fe2+ [periplasm]. Fe2+ diffusion extracellular to periplasm, no gene assigned.
- ATP [cytosol] + Fe2+ [periplasm] + H2O [cytosol] → ADP [cytosol] + Fe2+ [cytosol] + H+ [cytosol] + phosphate [cytosol]. iron (II) transport via ABC system, periplasmatic, no gene assigned.
- Fe3+ [extracellular space] ⇌ Fe3+ [periplasm]. Fe3+ diffusion extracellular to periplasm, no gene assigned.
- ATP [cytosol] + Fe3+ [periplasm] + H2O [cytosol] → ADP [cytosol] + Fe3+ [cytosol] + H+ [cytosol] + phosphate [cytosol]. iron (III) transport via ABC system, periplasmatic (EC 3.6.3.30), no gene assigned.
- Ferrichrome [extracellular space] ⇌ Ferrichrome [periplasm]. Ferrichrome diffusion extracellular to periplasm, no gene assigned.
- ATP [cytosol] + Ferrichrome [periplasm] + H2O [cytosol] → ADP [cytosol] + Ferrichrome [cytosol] + H+ [cytosol] + phosphate [cytosol]. Ferrichrome transport via ABC module, periplasmatic (EC 3.6.3.34), no gene assigned.
- Formate [extracellular space] ⇌ Formate [periplasm]. Formate diffusion extracellular to periplasm, no gene assigned.
- Formate [periplasm] + H+ [periplasm] ⇌ Formate [cytosol] + H+ [cytosol]. formate transport in via proton symport, periplasmatic, no gene assigned.
- D-Fructose [extracellular space] ⇌ D-Fructose [periplasm]. D-Fructose diffusion extracellular to periplasm, no gene assigned.
- D-Fructose [periplasm] + Phosphoenolpyruvate [cytosol] → D-Fructose 1-phosphate [cytosol] + Pyruvate [cytosol]. D-fructose transport via PEP:Pyr PTS, periplasmatic, no gene assigned.
- Fumarate [extracellular space] ⇌ Fumarate [periplasm]. Fumarate diffusion extracellular to periplasm, no gene assigned.
- Fumarate [periplasm] + H+ [periplasm] ⇌ Fumarate [cytosol] + H+ [cytosol]. fumarate reversible transport via symport, periplasmatic, no gene assigned.
- galactitol [extracellular space] ⇌ galactitol [periplasm]. galactitol diffusion extracellular to periplasm, no gene assigned.
- galactitol [periplasm] + Phosphoenolpyruvate [cytosol] → Galactitol 1-phosphate [cytosol] + Pyruvate [cytosol]. Galactitol transport via PEP:Pyr PTS, periplasmatic, no gene assigned.
- D-Galactose [extracellular space] ⇌ D-Galactose [periplasm]. D-Galactose diffusion extracellular to periplasm, no gene assigned.
- ATP [cytosol] + D-Galactose [periplasm] + H2O [cytosol] → ADP [cytosol] + D-Galactose [cytosol] + H+ [cytosol] + phosphate [cytosol]. D-galactose transport via ABC system, periplasmatic (EC 3.6.3.17), no gene assigned.
- D-Glucosamine [extracellular space] ⇌ D-Glucosamine [periplasm]. D-Glucosamine diffusion extracellular to periplasm, no gene assigned.
- D-Glucosamine [periplasm] + Phosphoenolpyruvate [cytosol] → D-Glucosamine 6-phosphate [cytosol] + Pyruvate [cytosol]. D-glucosamine transport via PEP:Pyr PTS, periplasmatic, no gene assigned.
- glycolaldehyde [extracellular space] ⇌ glycolaldehyde [periplasm]. glycolaldehyde diffusion extracellular to periplasm, no gene assigned.
- glycolaldehyde [periplasm] ⇌ glycolaldehyde [cytosol]. Glycoaldehydye reversible transport, periplasmatic, no gene assigned.
- D-gluconate [extracellular space] ⇌ D-gluconate [periplasm]. D-gluconate diffusion extracellular to periplasm, no gene assigned.
- D-gluconate [periplasm] + H+ [periplasm] ⇌ D-gluconate [cytosol] + H+ [cytosol]. D-gluconate transport via proton symport, reversible, periplasmatic, no gene assigned.
- D-glucose [extracellular space] ⇌ D-glucose [periplasm]. D-glucose diffusion extracellular to periplasm, no gene assigned.
- ATP [cytosol] + D-glucose [periplasm] + H2O [cytosol] → ADP [cytosol] + D-glucose [cytosol] + H+ [cytosol] + phosphate [cytosol]. D-glucose transport via ABC system, periplasmatic (EC 3.6.3.17), no gene assigned.
- D-glucose [periplasm] + Phosphoenolpyruvate [cytosol] → D-Glucose 6-phosphate [cytosol] + Pyruvate [cytosol]. D-glucose transport via PEP:Pyr PTS, periplasmatic, no gene assigned.
- L-glutamate [extracellular space] ⇌ L-glutamate [periplasm]. L-glutamate diffusion extracellular to periplasm, no gene assigned.
- ATP [cytosol] + L-glutamate [periplasm] + H2O [cytosol] → ADP [cytosol] + L-glutamate [cytosol] + H+ [cytosol] + phosphate [cytosol]. L-glutamate transport via ABC system, periplasmatic (EC 3.6.3.21), no gene assigned.
- L-glutamate [periplasm] + H+ [periplasm] ⇌ L-glutamate [cytosol] + H+ [cytosol]. L-glutamate transport via proton symport, reversible, periplasmatic, no gene assigned.
- L-glutamate [periplasm] + Sodium [periplasm] → L-glutamate [cytosol] + Sodium [cytosol]. Major Facilitator (Mfs) Tcdb:2.A.18.6.3, periplasmatic, no gene assigned.
- Glycyl-L-asparagine [extracellular space] ⇌ Glycyl-L-asparagine [periplasm]. Glycyl-L-asparagine diffusion extracellular to periplasm, no gene assigned.
- ATP [cytosol] + Glycyl-L-asparagine [periplasm] + H2O [cytosol] → ADP [cytosol] + Glycyl-L-asparagine [cytosol] + H+ [cytosol] + phosphate [cytosol]. Glycyl-L-asparagine transport via ABC system, periplasmatic, no gene assigned.
- Glycyl-L-aspartate [extracellular space] ⇌ Glycyl-L-aspartate [periplasm]. Glycyl-L-aspartate diffusion extracellular to periplasm, no gene assigned.
- ATP [cytosol] + Glycyl-L-aspartate [periplasm] + H2O [cytosol] → ADP [cytosol] + Glycyl-L-aspartate [cytosol] + H+ [cytosol] + phosphate [cytosol]. Glycyl-L-aspartate transport via ABC system, periplasmatic, no gene assigned.
- glycine betaine [extracellular space] ⇌ glycine betaine [periplasm]. glycine betaine diffusion extracellular to periplasm, no gene assigned.
- ATP [cytosol] + glycine betaine [periplasm] + H2O [cytosol] → ADP [cytosol] + glycine betaine [cytosol] + H+ [cytosol] + phosphate [cytosol]. Glycine betaine transport via ABC system, periplasmatic, no gene assigned.
- glycine betaine [periplasm] + H+ [periplasm] ⇌ glycine betaine [cytosol] + H+ [cytosol]. Glycine betaine transport via proton symport, reversible, periplasmatic, no gene assigned.
- Glycerol 3-phosphate [extracellular space] ⇌ Glycerol 3-phosphate [periplasm]. Glycerol 3-phosphate diffusion extracellular to periplasm, no gene assigned.
- ATP [cytosol] + Glycerol 3-phosphate [periplasm] + H2O [cytosol] → ADP [cytosol] + Glycerol 3-phosphate [cytosol] + H+ [cytosol] + phosphate [cytosol]. sn-Glycerol 3-phosphate transport via ABC system, periplasmatic (EC 3.6.3.20), no gene assigned.
- Gly-Cys [extracellular space] ⇌ Gly-Cys [periplasm]. Gly-Cys diffusion extracellular to periplasm, no gene assigned.
- ATP [cytosol] + Gly-Cys [periplasm] + H2O [cytosol] → ADP [cytosol] + Gly-Cys [cytosol] + H+ [cytosol] + phosphate [cytosol]. Gly-Cys ABC transporter, periplasmatic, no gene assigned.
- Glycerol [extracellular space] ⇌ Glycerol [periplasm]. Glycerol diffusion extracellular to periplasm, no gene assigned.
- Glycerol [cytosol] ⇌ Glycerol [periplasm]. Glycerol Transport via Channel, periplasmatic, no gene assigned.
- Glycyl-L-glutamine [extracellular space] ⇌ Glycyl-L-glutamine [periplasm]. Glycyl-L-glutamine diffusion extracellular to periplasm, no gene assigned.
- ATP [cytosol] + Glycyl-L-glutamine [periplasm] + H2O [cytosol] → ADP [cytosol] + Glycyl-L-glutamine [cytosol] + H+ [cytosol] + phosphate [cytosol]. Glycyl-L-glutamine transport via ABC system, periplasmatic, no gene assigned.
- Glycyl-L-glutamate [extracellular space] ⇌ Glycyl-L-glutamate [periplasm]. Glycyl-L-glutamate diffusion extracellular to periplasm, no gene assigned.
- ATP [cytosol] + Glycyl-L-glutamate [periplasm] + H2O [cytosol] → ADP [cytosol] + Glycyl-L-glutamate [cytosol] + H+ [cytosol] + phosphate [cytosol]. Glycyl-L-glutamate transport via ABC system, periplasmatic, no gene assigned.
- Glycylleucine [extracellular space] ⇌ Glycylleucine [periplasm]. Glycylleucine diffusion extracellular to periplasm, no gene assigned.
- Glycylleucine [periplasm] + H+ [periplasm] → Glycylleucine [cytosol] + H+ [cytosol]. Transport of Glycylleucine by the Apical Pept1 Amino Acid Transporters, periplasmatic, no gene assigned.
- Glycyl-L-methionine [extracellular space] ⇌ Glycyl-L-methionine [periplasm]. Glycyl-L-methionine diffusion extracellular to periplasm, no gene assigned.
- ATP [cytosol] + Glycyl-L-methionine [periplasm] + H2O [cytosol] → ADP [cytosol] + Glycyl-L-methionine [cytosol] + H+ [cytosol] + phosphate [cytosol]. Glycyl-L-methionine transport via ABC system, periplasmatic, no gene assigned.
- Glycylphenylalanine [extracellular space] ⇌ Glycylphenylalanine [periplasm]. Glycylphenylalanine diffusion extracellular to periplasm, no gene assigned.
- ATP [cytosol] + Glycylphenylalanine [periplasm] + H2O [cytosol] → ADP [cytosol] + Glycylphenylalanine [cytosol] + H+ [cytosol] + phosphate [cytosol]. Glycyl-L-phenylalanine transport via ABC system, periplasmatic, no gene assigned.
- Glycylproline [extracellular space] ⇌ Glycylproline [periplasm]. Glycylproline diffusion extracellular to periplasm, no gene assigned.
- ATP [cytosol] + Glycylproline [periplasm] + H2O [cytosol] → ADP [cytosol] + Glycylproline [cytosol] + H+ [cytosol] + phosphate [cytosol]. Glycyl-L-proline transport via ABC system, periplasmatic, no gene assigned.